Lipid metabolism > fatty acid biosynthesis > endoplasmic reticulum-localized fatty acid elongase (FAE) system > fatty acid elongation complex > 3-ketoacyl-CoA reductase (KCR)
Cenchrus purpureus, MapMan bin assignment (PLAZA 5.0)

Identifier: 5.1.6.1.1
Parent bin: Lipid metabolism > fatty acid biosynthesis > endoplasmic reticulum-localized fatty acid elongase (FAE) system > fatty acid elongation complex

Genes assigned to this bin (15):
- GWHGAORA001802
- GWHGAORA016431
- GWHGAORA016491
- GWHGAORA016496
- GWHGAORA016497
- GWHGAORA016498
- GWHGAORA022521
- GWHGAORA022522
- GWHGAORA024283
- GWHGAORA043473
- GWHGAORA056744
- GWHGAORA056745
- GWHGAORA056746
- GWHGAORA062104
- GWHGAORA062105
